ZNF737: predicted functional interactions
Reactome functional interaction network. Organism: Homo sapiens.

- ZNF737 has a predicted functional interaction (classifier score) with VEZF1 (0.89), ZBTB41 (0.89), ZFP3 (0.89), ZFP41 (0.89), ZFP57 (0.89), ZFP69 (0.89), ZNF10 (0.89), ZNF101 (0.89), ZNF124 (0.89), ZNF14 (0.90), ZNF169 (0.89), ZNF180 (0.88), ZNF181 (0.89), ZNF19 (0.89), ZNF20 (0.89), ZNF213 (0.89), ZNF221 (0.88), ZNF248 (0.88), ZNF25 (0.89), ZNF253 (0.89), ZNF266 (0.89), ZNF275 (0.89), ZNF284 (0.88), ZNF287 (0.89), ZNF32 (0.89), ZNF322 (0.88), ZNF329 (0.88), ZNF337 (0.89), ZNF341 (0.89), ZNF343 (0.89), ZNF362 (0.89), ZNF391 (0.89), ZNF396 (0.89), ZNF398 (0.89), ZNF404 (0.89), ZNF408 (0.89), ZNF417 (0.89), ZNF425 (0.89), ZNF429 (0.88), ZNF43 (0.93), ZNF433 (0.89), ZNF439 (0.90), ZNF44 (0.89), ZNF440 (0.89), ZNF441 (0.89), ZNF442 (0.89), ZNF443 (0.88), ZNF486 (0.90), ZNF491 (0.89), ZNF493 (0.90), ZNF500 (0.89), ZNF510 (0.88), ZNF517 (0.89), ZNF529 (0.89), ZNF550 (0.88), ZNF554 (0.89), ZNF555 (0.88), ZNF556 (0.89), ZNF557 (0.88), ZNF558 (0.89), ZNF559 (0.88), ZNF560 (0.89), ZNF563 (0.88), ZNF566 (0.89), ZNF57 (0.89), ZNF575 (0.89), ZNF582 (0.90), ZNF583 (0.89), ZNF594 (0.88), ZNF596 (0.89), ZNF599 (0.88), ZNF614 (0.89), ZNF616 (0.90), ZNF619 (0.88), ZNF620 (0.89), ZNF621 (0.89), ZNF623 (0.90), ZNF625 (0.89), ZNF626 (0.89), ZNF627 (0.88), ZNF646 (0.89), ZNF648 (0.89), ZNF669 (0.89), ZNF674 (0.88), ZNF677 (0.89), ZNF684 (0.89), ZNF69 (0.89), ZNF696 (0.89), ZNF697 (0.89), ZNF70 (0.89), ZNF700 (0.89), ZNF701 (0.90), ZNF705A (0.89), ZNF705G (0.89), ZNF708 (0.93), ZNF709 (0.89), ZNF749 (0.88), ZNF75A (0.89), ZNF764 (0.89), ZNF768 (0.89), ZNF77 (0.89), ZNF776 (0.89), ZNF778 (0.89), ZNF780B (0.89), ZNF785 (0.88), ZNF79 (0.89), ZNF791 (0.89), ZNF799 (0.89), ZNF80 (0.89), ZNF823 (0.88), ZNF829 (0.88), ZNF844 (0.88), ZNF846 (0.89), ZNF875 (0.89), ZNF878 (0.89), ZNF883 (0.89), ZNF891 (0.88), ZSCAN2 (0.89), ZSCAN23 (0.88), ZSCAN25 (0.89), ZSCAN30 (0.88), ZSCAN31 (0.89), ZSCAN4 (0.89).